Secondary metabolism > terpenoids > carotenoid biosynthesis > xanthophylls > carotenoid hydroxylase activities > carotenoid hydroxylase
Miscanthus sinensis, MapMan bin assignment (PLAZA 5.0)

Identifier: 9.1.6.2.1.4
Parent bin: Secondary metabolism > terpenoids > carotenoid biosynthesis > xanthophylls > carotenoid hydroxylase activities

Genes assigned to this bin (2):
- Misin07G056000
- Misin08G060000
